N-acetylmuramate degradation in Panacibacter ginsenosidivorans

Class: Amino-sugar metabolism. Proteins placed by automatic annotation (unreviewed entries).

Member: N-acetylmuramic acid 6-phosphate etherase (EC 4.2.1.126). Genes: murQ (FRZ67_22060, A0A5B8VEE5)
  N-acetyl-D-muramate 6-phosphate + H2O = N-acetyl-D-glucosamine 6-phosphate + (R)-lactate [RHEA:26410]
